Pathway: Amino sugar and nucleotide sugar metabolism - Comamonas odontotermitis
KEGG pathway codo00520
Organism: Comamonas odontotermitis (Prokaryotes > Bacteria > Betaproteobacteria > Comamonas)
Projected from a reference pathway through KEGG orthologs, so not all of it need apply to this organism.
Class: Metabolism > Glycan biosynthesis and metabolism

UDP-MurNAc biosynthesis, Fru-6P => UDP-MurNAc (module M00995, complete in this genome):
1. D-Fructose 6-phosphate => D-Glucosamine 6-phosphate. L-Glutamine + D-Fructose 6-phosphate <=> L-Glutamate + D-Glucosamine 6-phosphate (R00768, EC 2.6.1.16). Catalysed by glutamine---fructose-6-phosphate transaminase (isomerizing): glmS (LAD35_18195).
2. D-Glucosamine 6-phosphate <=> alpha-D-Glucosamine 1-phosphate. alpha-D-Glucosamine 1-phosphate <=> D-Glucosamine 6-phosphate (R02060, EC 5.4.2.10). Catalysed by phosphoglucosamine mutase: glmM (LAD35_14025).
3. alpha-D-Glucosamine 1-phosphate => N-Acetyl-alpha-D-glucosamine 1-phosphate. Acetyl-CoA + alpha-D-Glucosamine 1-phosphate <=> CoA + N-Acetyl-alpha-D-glucosamine 1-phosphate (R05332, EC 2.3.1.157). Catalysed by bifunctional UDP-N-acetylglucosamine pyrophosphorylase / glucosamine-1-phosphate N-acetyltransferase: glmU (LAD35_18210); glucosamine-1-phosphate N-acetyltransferase: LAD35_19150.
4. N-Acetyl-alpha-D-glucosamine 1-phosphate => UDP-N-acetyl-alpha-D-glucosamine. UTP + N-Acetyl-alpha-D-glucosamine 1-phosphate <=> Diphosphate + UDP-N-acetyl-alpha-D-glucosamine (R00416, EC 2.7.7.23). Catalysed by bifunctional UDP-N-acetylglucosamine pyrophosphorylase / glucosamine-1-phosphate N-acetyltransferase: glmU.
5. UDP-N-acetyl-alpha-D-glucosamine => UDP-N-acetyl-3-(1-carboxyvinyl)-D-glucosamine. Phosphoenolpyruvate + UDP-N-acetyl-alpha-D-glucosamine <=> UDP-N-acetyl-3-(1-carboxyvinyl)-D-glucosamine + Orthophosphate (R00660, EC 2.5.1.7). Catalysed by UDP-N-acetylglucosamine 1-carboxyvinyltransferase: LAD35_15375.
6. UDP-N-acetyl-3-(1-carboxyvinyl)-D-glucosamine => UDP-N-acetylmuramate. UDP-N-acetylmuramate + NAD+ <=> UDP-N-acetyl-3-(1-carboxyvinyl)-D-glucosamine + NADH + H+ (R03191, EC 1.3.1.98). Catalysed by UDP-N-acetylmuramate dehydrogenase: murB (LAD35_08320). Alternatively: UDP-N-acetylmuramate + NADP+ <=> UDP-N-acetyl-3-(1-carboxyvinyl)-D-glucosamine + NADPH + H+ (R03192, EC 1.3.1.98). Catalysed by UDP-N-acetylmuramate dehydrogenase: murB.

UDP-MurNAc biosynthesis, anhMurNAc => UDP-MurNAc (module M00996, complete in this genome):
1. 1,6-Anhydro-N-acetyl-beta-muramate => N-Acetylmuramic acid 6-phosphate. ATP + 1,6-Anhydro-N-acetyl-beta-muramate + H2O <=> ADP + N-Acetylmuramic acid 6-phosphate (R12755, EC 2.7.1.170). Catalysed by anhydro-N-acetylmuramic acid kinase: LAD35_18255.
2. N-Acetylmuramic acid 6-phosphate => N-Acetylmuramate. N-Acetylmuramic acid 6-phosphate + H2O <=> N-Acetylmuramate + Orthophosphate (R11785, EC 3.1.3.105). Catalysed by N-acetyl-D-muramate 6-phosphate phosphatase: LAD35_13690.
3. N-Acetylmuramate => N-Acetylmuramic acid alpha-1-phosphate. N-Acetylmuramate + ATP <=> N-Acetylmuramic acid alpha-1-phosphate + ADP (R11024, EC 2.7.1.221). Catalysed by N-acetylmuramate 1-kinase: LAD35_00310.
4. N-Acetylmuramic acid alpha-1-phosphate => UDP-N-acetylmuramate. N-Acetylmuramic acid alpha-1-phosphate + UTP <=> UDP-N-acetylmuramate + Diphosphate (R11025, EC 2.7.7.99). Catalysed by N-acetyl-alpha-D-muramate 1-phosphate uridylyltransferase: LAD35_11650.

GDP-Man biosynthesis, Fru-6P => GDP-Man (module M01000, complete in this genome):
1. D-Fructose 6-phosphate <=> D-Mannose 6-phosphate. D-Mannose 6-phosphate <=> D-Fructose 6-phosphate (R00772, EC 5.3.1.8). Catalysed by mannose-1-phosphate guanylyltransferase / mannose-6-phosphate isomerase: LAD35_20005.
2. D-Mannose 6-phosphate <=> D-Mannose 1-phosphate (R01818, EC 5.4.2.8). Catalysed by phosphomannomutase: LAD35_09550.
3. D-Mannose 1-phosphate <=> GDP-mannose. GTP + D-Mannose 1-phosphate <=> Diphosphate + GDP-mannose (R00885, EC 2.7.7.13). Catalysed by mannose-1-phosphate guanylyltransferase / mannose-6-phosphate isomerase: LAD35_20005.

UDP-GlcA/GalA biosynthesis, UDP-Glc => UDP-GlcA => UDP-GalA (module M00999, complete in this genome):
1. UDP-glucose => UDP-glucuronate. UDP-glucose + H2O + 2 NAD+ <=> UDP-glucuronate + 2 NADH + 2 H+ (R00286, EC 1.1.1.22). Catalysed by UDPglucose 6-dehydrogenase: LAD35_18420.
2. UDP-glucuronate <=> UDP-D-galacturonate (R01385, EC 5.1.3.6). Catalysed by UDP-glucuronate 4-epimerase: LAD35_18415.

Further reactions:
D-Glucose 1-phosphate <=> UDP-glucose. UTP + D-Glucose 1-phosphate <=> Diphosphate + UDP-glucose (R00289, EC 2.7.7.9). Catalysed by UTP--glucose-1-phosphate uridylyltransferase: galU (LAD35_14845).
UDP-glucose <=> UDP-alpha-D-galactose (R00291, EC 5.1.3.2). Catalysed by UDP-glucose 4-epimerase: galE (LAD35_17295).
UDP-N-acetyl-alpha-D-glucosamine <=> UDP-N-acetyl-D-mannosamine (R00420, EC 5.1.3.14). Catalysed by UDP-N-acetylglucosamine 2-epimerase (non-hydrolysing): wecB (LAD35_00985).
N-Acetyl-D-glucosamine => N-Acetyl-alpha-D-glucosamine 1-phosphate. N-Acetyl-D-glucosamine + ATP <=> N-Acetyl-alpha-D-glucosamine 1-phosphate + ADP (R08968, EC 2.7.1.162, 2.7.1.-). Catalysed by N-acetylmuramate 1-kinase: LAD35_00310.
Chitobiose => N-Acetyl-D-glucosamine. Chitobiose + H2O <=> 2 N-Acetyl-D-glucosamine (R00022, EC 3.2.1.52). Catalysed by beta-N-acetylhexosaminidase: nagZ (LAD35_04510).
alpha-D-Glucose 6-phosphate <=> beta-D-Fructose 6-phosphate (R02740, EC 5.3.1.9). Catalysed by glucose-6-phosphate isomerase: pgi (LAD35_17790).
alpha-D-Glucose 6-phosphate <=> D-Fructose 6-phosphate (R13199, EC 5.3.1.9). Catalysed by glucose-6-phosphate isomerase: pgi.
D-Glucose 1-phosphate <=> CDP-glucose. CTP + D-Glucose 1-phosphate <=> Diphosphate + CDP-glucose (R00956, EC 2.7.7.33). Catalysed by glucose-1-phosphate cytidylyltransferase: rfbF (LAD35_20035).
D-Glucose 1-phosphate => dTDP-glucose. dTTP + D-Glucose 1-phosphate <=> Diphosphate + dTDP-glucose (R02328, EC 2.7.7.24). Catalysed by glucose-1-phosphate thymidylyltransferase: rfbA (LAD35_21685).
D-Mannose => D-Mannose 6-phosphate. Protein N(pi)-phospho-L-histidine + D-Mannose <=> Protein histidine + D-Mannose 6-phosphate (R02630, EC 2.7.1.191). Catalysed by mannose PTS system EIIA component: LAD35_02095.
D-Fructose => D-Fructose 6-phosphate. ATP + D-Fructose <=> ADP + D-Fructose 6-phosphate (R00760, EC 2.7.1.4). Catalysed by fructokinase: LAD35_17755.

Modules complete in this genome:
UDP-GlcNAc biosynthesis, prokaryotes, Fru-6P => UDP-GlcNAc (M00909)
UDP-MurNAc biosynthesis, Fru-6P => UDP-MurNAc (M00995)
UDP-GlcA/GalA biosynthesis, UDP-Glc => UDP-GlcA => UDP-GalA (M00999)
UDP-MurNAc biosynthesis, anhMurNAc => UDP-MurNAc (M00996)
GDP-Man biosynthesis, Fru-6P => GDP-Man (M01000)
